Regulon: Cagra.0897s0001 targets
Species: Capsella grandiflora
Database: PlantRegMap
Method: promoter scan with the factor's binding motif, no further support

Genes with the motif in their promoter (910):
Cagra.0001s0009, Cagra.0001s0027, Cagra.0003s0001, Cagra.0003s0037, Cagra.0004s0027, Cagra.0007s0030, Cagra.0007s0045, Cagra.0026s0044, Cagra.0026s0051, Cagra.0026s0060, Cagra.0026s0078, Cagra.0027s0007, Cagra.0050s0002, Cagra.0050s0019, Cagra.0050s0046, Cagra.0050s0055, Cagra.0050s0059, Cagra.0050s0089, Cagra.0050s0090, Cagra.0050s0122, Cagra.0050s0134, Cagra.0056s0005, Cagra.0056s0010, Cagra.0068s0013, Cagra.0081s0002,
Cagra.0084s0002, Cagra.0084s0007, Cagra.0084s0072, Cagra.0084s0073, Cagra.0086s0004, Cagra.0086s0042, Cagra.0094s0011, Cagra.0094s0018, Cagra.0096s0002, Cagra.0096s0009, Cagra.0096s0044, Cagra.0096s0067, Cagra.0096s0068, Cagra.0096s0072, Cagra.0104s0002, Cagra.0104s0006, Cagra.0110s0006, Cagra.0114s0016, Cagra.0114s0022, Cagra.0114s0052, Cagra.0117s0005, Cagra.0133s0006, Cagra.0133s0022, Cagra.0133s0023, Cagra.0133s0041,
Cagra.0133s0076, Cagra.0133s0093, Cagra.0147s0012, Cagra.0147s0027, Cagra.0147s0033, Cagra.0147s0041, Cagra.0147s0047, Cagra.0147s0073, Cagra.0154s0019, Cagra.0154s0024, Cagra.0173s0010, Cagra.0179s0015, Cagra.0202s0028, Cagra.0210s0015, Cagra.0216s0002, Cagra.0216s0024, Cagra.0218s0004, Cagra.0218s0005, Cagra.0228s0009, Cagra.0228s0028, Cagra.0228s0029, Cagra.0228s0069, Cagra.0239s0032, Cagra.0248s0019, Cagra.0248s0027,
Cagra.0248s0081, Cagra.0248s0087, Cagra.0248s0116, Cagra.0248s0127, Cagra.0255s0012, Cagra.0255s0013, Cagra.0255s0014, Cagra.0255s0017, Cagra.0263s0005, Cagra.0263s0017, Cagra.0265s0003, Cagra.0277s0024, Cagra.0277s0030, Cagra.0301s0020, Cagra.0301s0105, Cagra.0316s0074, Cagra.0327s0004, Cagra.0338s0003, Cagra.0338s0008, Cagra.0342s0020, Cagra.0342s0021, Cagra.0352s0025, Cagra.0352s0027, Cagra.0352s0034, Cagra.0380s0022,
Cagra.0380s0074, Cagra.0381s0003, Cagra.0391s0004, Cagra.0391s0007, Cagra.0402s0002, Cagra.0402s0003, Cagra.0402s0006, Cagra.0402s0035, Cagra.0402s0055, Cagra.0417s0016, Cagra.0427s0005, Cagra.0433s0003, Cagra.0434s0024, Cagra.0434s0031, Cagra.0447s0011, Cagra.0448s0006, Cagra.0448s0017, Cagra.0448s0049, Cagra.0450s0010, Cagra.0450s0034, Cagra.0463s0007, Cagra.0483s0068, Cagra.0483s0069, Cagra.0483s0082, Cagra.0493s0001,
Cagra.0495s0015, Cagra.0495s0032, Cagra.0495s0040, Cagra.0495s0041, Cagra.0495s0059, Cagra.0495s0068, Cagra.0503s0004, Cagra.0534s0039, Cagra.0535s0004, Cagra.0535s0008, Cagra.0542s0010, Cagra.0542s0020, Cagra.0542s0030, Cagra.0550s0003, Cagra.0551s0021, Cagra.0551s0055, Cagra.0551s0060, Cagra.0562s0051, Cagra.0566s0001, Cagra.0566s0008, Cagra.0567s0016, Cagra.0568s0005, Cagra.0568s0010, Cagra.0568s0071, Cagra.0568s0111,
Cagra.0568s0125, Cagra.0568s0138, Cagra.0568s0143, Cagra.0568s0144, Cagra.0568s0166, Cagra.0568s0167, Cagra.0568s0240, Cagra.0569s0005, Cagra.0569s0028, Cagra.0569s0032, Cagra.0569s0035, Cagra.0570s0026, Cagra.0570s0038, Cagra.0570s0044, Cagra.0578s0004, Cagra.0578s0030, Cagra.0578s0034, Cagra.0578s0045, Cagra.0578s0071, Cagra.0578s0082, Cagra.0578s0088, Cagra.0578s0091, Cagra.0594s0006, Cagra.0594s0010, Cagra.0596s0007,
Cagra.0596s0015, Cagra.0596s0024, Cagra.0605s0064, Cagra.0605s0099, Cagra.0608s0011, Cagra.0612s0023, Cagra.0612s0073, Cagra.0612s0103, Cagra.0628s0002, Cagra.0635s0003, Cagra.0635s0008, Cagra.0645s0006, Cagra.0664s0037, Cagra.0666s0006, Cagra.0666s0032, Cagra.0686s0035, Cagra.0686s0074, Cagra.0690s0031, Cagra.0690s0055, Cagra.0698s0012, Cagra.0701s0009, Cagra.0701s0025, Cagra.0712s0005, Cagra.0712s0029, Cagra.0712s0032,
Cagra.0712s0033, Cagra.0716s0015, Cagra.0751s0016, Cagra.0751s0023, Cagra.0753s0001, Cagra.0753s0003, Cagra.0753s0025, Cagra.0769s0003, Cagra.0769s0022, Cagra.0787s0012, Cagra.0796s0014, Cagra.0796s0029, Cagra.0799s0013, Cagra.0807s0013, Cagra.0808s0011, Cagra.0808s0012, Cagra.0824s0001, Cagra.0824s0002, Cagra.0824s0037, Cagra.0824s0053, Cagra.0824s0056, Cagra.0824s0099, Cagra.0824s0106, Cagra.0824s0132, Cagra.0834s0032,
Cagra.0834s0047, Cagra.0844s0001, Cagra.0844s0008, Cagra.0844s0016, Cagra.0844s0035, Cagra.0844s0050, Cagra.0846s0002, Cagra.0846s0019, Cagra.0876s0007, Cagra.0888s0007, Cagra.0891s0007, Cagra.0891s0098, Cagra.0897s0049, Cagra.0897s0050, Cagra.0897s0072, Cagra.0897s0073, Cagra.0897s0088, Cagra.0909s0031, Cagra.0917s0035, Cagra.0917s0059, Cagra.0922s0002, Cagra.0922s0005, Cagra.0925s0007, Cagra.0925s0020, Cagra.0925s0044,
Cagra.0925s0076, Cagra.0926s0007, Cagra.0926s0036, Cagra.0926s0091, Cagra.0926s0106, Cagra.0926s0111, Cagra.0926s0112, Cagra.0932s0012, Cagra.0943s0008, Cagra.0946s0005, Cagra.0946s0031, Cagra.0993s0012, Cagra.0993s0019, Cagra.0993s0022, Cagra.0993s0043, Cagra.0993s0047, Cagra.0993s0051, Cagra.0993s0094, Cagra.0995s0003, Cagra.0995s0004, Cagra.0998s0017, Cagra.10022s0001, Cagra.1004s0003, Cagra.10063s0001, Cagra.1008s0001,
Cagra.1013s0020, Cagra.1013s0021, Cagra.1013s0050, Cagra.10175s0006, Cagra.10188s0001, Cagra.10304s0015, Cagra.10304s0023, Cagra.1031s0001, Cagra.1033s0012, Cagra.1036s0002, Cagra.1036s0039, Cagra.1036s0043, Cagra.1036s0061, Cagra.1036s0062, Cagra.1036s0065, Cagra.10421s0005, Cagra.1043s0021, Cagra.1043s0038, Cagra.10510s0009, Cagra.10512s0001, Cagra.10613s0002, Cagra.1062s0011, Cagra.1078s0018, Cagra.10840s0009, Cagra.1085s0008,
Cagra.1085s0030, Cagra.1085s0040, Cagra.10862s0002, Cagra.1100s0005, Cagra.11064s0001, Cagra.1111s0021, Cagra.1125s0011, Cagra.1125s0012, Cagra.1131s0001, Cagra.1131s0009, Cagra.11327s0005, Cagra.1148s0009, Cagra.1148s0013, Cagra.11546s0008, Cagra.11546s0009, Cagra.1157s0010, Cagra.11598s0003, Cagra.11658s0003, Cagra.1189s0012, Cagra.1189s0024, Cagra.1189s0031, Cagra.1189s0053, Cagra.1194s0020, Cagra.1195s0012, Cagra.1202s0004,
Cagra.1209s0003, Cagra.1209s0016, Cagra.12117s0001, Cagra.12215s0004, Cagra.1225s0012, Cagra.1225s0063, Cagra.1225s0099, Cagra.1225s0117, Cagra.12326s0002, Cagra.1232s0012, Cagra.12385s0004, Cagra.12428s0004, Cagra.12428s0009, Cagra.12450s0003, Cagra.1246s0004, Cagra.1255s0006, Cagra.12562s0001, Cagra.1261s0007, Cagra.1261s0008, Cagra.1268s0044, Cagra.12804s0002, Cagra.13025s0010, Cagra.13082s0001, Cagra.1310s0009, Cagra.1317s0038,
Cagra.1317s0046, Cagra.1317s0051, Cagra.1317s0055, Cagra.13316s0004, Cagra.13359s0002, Cagra.1336s0016, Cagra.1336s0019, Cagra.1336s0021, Cagra.13389s0004, Cagra.13393s0002, Cagra.13475s0003, Cagra.13574s0002, Cagra.1360s0004, Cagra.1361s0039, Cagra.1361s0041, Cagra.1365s0022, Cagra.1365s0027, Cagra.1365s0072, Cagra.1383s0024, Cagra.1383s0047, Cagra.13895s0002, Cagra.1393s0006, Cagra.1399s0008, Cagra.14002s0005, Cagra.1429s0001,
Cagra.1429s0002, Cagra.14303s0005, Cagra.1443s0013, Cagra.14711s0001, Cagra.1472s0008, Cagra.14740s0001, Cagra.14900s0002, Cagra.14923s0001, Cagra.14982s0007, Cagra.15036s0034, Cagra.15036s0052, Cagra.1504s0002, Cagra.1504s0023, Cagra.1508s0055, Cagra.1508s0115, Cagra.1508s0144, Cagra.1508s0147, Cagra.1508s0170, Cagra.1508s0172, Cagra.15158s0003, Cagra.15158s0005, Cagra.1517s0003, Cagra.1517s0011, Cagra.1517s0015, Cagra.15225s0004,
Cagra.1525s0002, Cagra.15322s0010, Cagra.15322s0011, Cagra.1535s0012, Cagra.1536s0013, Cagra.1561s0030, Cagra.1562s0027, Cagra.1562s0047, Cagra.1569s0010, Cagra.15822s0005, Cagra.1582s0001, Cagra.1582s0022, Cagra.15959s0001, Cagra.1595s0018, Cagra.1595s0019, Cagra.1595s0025, Cagra.15997s0001, Cagra.16111s0006, Cagra.16111s0007, Cagra.16111s0011, Cagra.1618s0005, Cagra.16192s0001, Cagra.1626s0015, Cagra.1626s0016, Cagra.1626s0045,
Cagra.1629s0012, Cagra.1629s0025, Cagra.1629s0067, Cagra.1632s0032, Cagra.1637s0002, Cagra.1642s0015, Cagra.1642s0039, Cagra.1642s0069, Cagra.1642s0086, Cagra.16577s0001, Cagra.1659s0001, Cagra.16630s0007, Cagra.1670s0003, Cagra.1670s0008, Cagra.1670s0009, Cagra.1671s0069, Cagra.1671s0076, Cagra.1671s0130, Cagra.1671s0193, Cagra.1671s0194, Cagra.1671s0197, Cagra.1671s0198, Cagra.1671s0210, Cagra.1671s0212, Cagra.1671s0220,
Cagra.1671s0234, Cagra.1671s0331, Cagra.1671s0351, Cagra.1671s0367, Cagra.1671s0399, Cagra.1686s0001, Cagra.1696s0008, Cagra.1696s0019, Cagra.1696s0033, Cagra.1696s0044, Cagra.1696s0045, Cagra.1707s0004, Cagra.1707s0011, Cagra.1707s0017, Cagra.1718s0020, Cagra.1725s0007, Cagra.1725s0034, Cagra.1725s0035, Cagra.1725s0046, Cagra.1725s0053, Cagra.1725s0082, Cagra.1725s0107, Cagra.1725s0119, Cagra.1725s0138, Cagra.17308s0005,
Cagra.17341s0001, Cagra.17341s0002, Cagra.1742s0008, Cagra.1742s0018, Cagra.1744s0012, Cagra.1757s0012, Cagra.1772s0014, Cagra.1772s0015, Cagra.1777s0019, Cagra.1777s0025, Cagra.1777s0028, Cagra.17828s0001, Cagra.17899s0002, Cagra.18092s0001, Cagra.18121s0015, Cagra.1822s0038, Cagra.1822s0087, Cagra.18315s0007, Cagra.18386s0001, Cagra.1838s0019, Cagra.1850s0004, Cagra.1850s0028, Cagra.1850s0032, Cagra.1876s0007, Cagra.1884s0006,
Cagra.18855s0001, Cagra.19043s0001, Cagra.1912s0004, Cagra.1952s0030, Cagra.1954s0017, Cagra.1954s0021, Cagra.1961s0002, Cagra.1961s0016, Cagra.1961s0069, Cagra.1961s0092, Cagra.1968s0010, Cagra.1968s0073, Cagra.1968s0085, Cagra.1968s0127, Cagra.19694s0002, Cagra.1981s0037, Cagra.1984s0003, Cagra.1995s0007, Cagra.2007s0032, Cagra.2007s0053, Cagra.2027s0005, Cagra.20806s0001, Cagra.2098s0006, Cagra.2098s0007, Cagra.2098s0049,
Cagra.2098s0077, Cagra.20992s0002, Cagra.2104s0023, Cagra.2108s0006, Cagra.2108s0007, Cagra.2117s0040, Cagra.2117s0048, Cagra.2117s0069, Cagra.21433s0002, Cagra.21675s0001, Cagra.21675s0002, Cagra.2171s0011, Cagra.2175s0014, Cagra.2178s0008, Cagra.2178s0009, Cagra.2179s0029, Cagra.2179s0057, Cagra.2181s0001, Cagra.21859s0001, Cagra.2197s0014, Cagra.21986s0005, Cagra.2198s0001, Cagra.2207s0003, Cagra.2235s0030, Cagra.2236s0030,
Cagra.2238s0048, Cagra.2240s0025, Cagra.2240s0027, Cagra.2240s0038, Cagra.2240s0039, Cagra.2248s0015, Cagra.2252s0020, Cagra.22718s0002, Cagra.2275s0001, Cagra.2281s0017, Cagra.2281s0019, Cagra.2281s0021, Cagra.2281s0022, Cagra.2300s0001, Cagra.2310s0004, Cagra.2314s0003, Cagra.2316s0002, Cagra.2324s0003, Cagra.2329s0004, Cagra.2346s0012, Cagra.2346s0013, Cagra.2346s0019, Cagra.2346s0022, Cagra.2350s0042, Cagra.2350s0044,
Cagra.2350s0048, Cagra.2350s0057, Cagra.2350s0099, Cagra.2350s0104, Cagra.2350s0107, Cagra.23565s0009, Cagra.23565s0012, Cagra.2356s0002, Cagra.2374s0011, Cagra.2374s0022, Cagra.2374s0030, Cagra.2374s0043, Cagra.2374s0044, Cagra.2381s0001, Cagra.2381s0013, Cagra.23907s0008, Cagra.23907s0009, Cagra.23907s0010, Cagra.2407s0007, Cagra.2420s0003, Cagra.2438s0009, Cagra.24395s0003, Cagra.24457s0001, Cagra.2453s0013, Cagra.2455s0002,
Cagra.2455s0003, Cagra.2455s0007, Cagra.2460s0005, Cagra.2460s0036, Cagra.2468s0009, Cagra.2481s0010, Cagra.2495s0002, Cagra.2516s0030, Cagra.2519s0052, Cagra.2519s0054, Cagra.2552s0010, Cagra.2564s0003, Cagra.25833s0001, Cagra.2584s0007, Cagra.2622s0011, Cagra.2622s0019, Cagra.2622s0045, Cagra.2623s0002, Cagra.2636s0011, Cagra.2636s0014, Cagra.2636s0025, Cagra.26401s0001, Cagra.2641s0015, Cagra.2641s0020, Cagra.2654s0001,
Cagra.2654s0006, Cagra.2662s0007, Cagra.2692s0016, Cagra.2692s0017, Cagra.2694s0003, Cagra.2714s0001, Cagra.2761s0002, Cagra.28108s0001, Cagra.28200s0002, Cagra.28253s0002, Cagra.2826s0005, Cagra.2836s0002, Cagra.2848s0016, Cagra.2848s0055, Cagra.2848s0071, Cagra.2858s0001, Cagra.2858s0005, Cagra.2882s0002, Cagra.2882s0007, Cagra.2897s0002, Cagra.2920s0010, Cagra.2925s0002, Cagra.2925s0014, Cagra.2935s0016, Cagra.2935s0020,
Cagra.2991s0006, Cagra.3050s0002, Cagra.3055s0009, Cagra.3055s0012, Cagra.3126s0002, Cagra.3132s0018, Cagra.3132s0019, Cagra.3166s0019, Cagra.3166s0048, Cagra.3166s0065, Cagra.3181s0005, Cagra.3262s0028, Cagra.3356s0004, Cagra.3356s0041, Cagra.3356s0049, Cagra.3356s0053, Cagra.3356s0069, Cagra.3356s0079, Cagra.3359s0010, Cagra.3364s0011, Cagra.3364s0014, Cagra.3366s0014, Cagra.3373s0001, Cagra.3373s0012, Cagra.3374s0001,
Cagra.3402s0002, Cagra.3427s0006, Cagra.3449s0004, Cagra.3457s0001, Cagra.3467s0043, Cagra.3501s0047, Cagra.3501s0051, Cagra.3501s0080, Cagra.3501s0081, Cagra.3501s0083, Cagra.3501s0085, Cagra.3501s0106, Cagra.3501s0115, Cagra.3501s0141, Cagra.3501s0168, Cagra.3501s0169, Cagra.3517s0017, Cagra.3517s0042, Cagra.3517s0047, Cagra.3527s0004, Cagra.3527s0025, Cagra.3527s0041, Cagra.3527s0054, Cagra.3527s0070, Cagra.3527s0071,
Cagra.3528s0016, Cagra.3542s0006, Cagra.3631s0008, Cagra.3631s0009, Cagra.3641s0004, Cagra.3641s0006, Cagra.3641s0014, Cagra.3652s0002, Cagra.3671s0001, Cagra.3675s0015, Cagra.3706s0036, Cagra.3744s0015, Cagra.3782s0008, Cagra.3782s0016, Cagra.3782s0020, Cagra.3782s0021, Cagra.3782s0035, Cagra.3807s0020, Cagra.3807s0036, Cagra.3823s0003, Cagra.3823s0009, Cagra.3834s0005, Cagra.3834s0009, Cagra.3954s0008, Cagra.4003s0001,
Cagra.4003s0043, Cagra.4006s0004, Cagra.4006s0018, Cagra.4006s0035, Cagra.4031s0018, Cagra.4082s0028, Cagra.4091s0023, Cagra.4093s0003, Cagra.4093s0007, Cagra.4093s0016, Cagra.4137s0027, Cagra.4137s0030, Cagra.4138s0010, Cagra.4138s0026, Cagra.4138s0029, Cagra.4138s0030, Cagra.4138s0037, Cagra.4153s0015, Cagra.4169s0001, Cagra.4190s0009, Cagra.4205s0013, Cagra.4205s0014, Cagra.4290s0008, Cagra.4326s0015, Cagra.4327s0004,
Cagra.4331s0003, Cagra.4395s0059, Cagra.4395s0060, Cagra.4395s0090, Cagra.4395s0092, Cagra.4395s0126, Cagra.4395s0130, Cagra.4395s0146, Cagra.4395s0149, Cagra.4395s0150, Cagra.4395s0156, Cagra.4395s0216, Cagra.4396s0045, Cagra.4399s0014, Cagra.4408s0004, Cagra.4415s0004, Cagra.4491s0004, Cagra.4497s0011, Cagra.4497s0018, Cagra.4554s0006, Cagra.4648s0001, Cagra.4715s0003, Cagra.4715s0008, Cagra.4715s0009, Cagra.4715s0010,
Cagra.4808s0001, Cagra.4845s0008, Cagra.4845s0009, Cagra.4909s0008, Cagra.4909s0029, Cagra.4936s0001, Cagra.4961s0003, Cagra.4978s0002, Cagra.5013s0007, Cagra.5058s0010, Cagra.5070s0009, Cagra.5133s0007, Cagra.5146s0004, Cagra.5222s0003, Cagra.5249s0027, Cagra.5341s0002, Cagra.5346s0002, Cagra.5414s0016, Cagra.5414s0020, Cagra.5447s0004, Cagra.5494s0006, Cagra.5494s0008, Cagra.5497s0025, Cagra.5557s0006, Cagra.5575s0007,
Cagra.5588s0010, Cagra.5588s0012, Cagra.5641s0004, Cagra.5641s0005, Cagra.5641s0022, Cagra.5647s0013, Cagra.5647s0022, Cagra.5650s0010, Cagra.5742s0016, Cagra.5862s0023, Cagra.5928s0002, Cagra.5958s0001, Cagra.6016s0001, Cagra.6029s0001, Cagra.6034s0004, Cagra.6066s0008, Cagra.6133s0024, Cagra.6133s0033, Cagra.6164s0006, Cagra.6170s0007, Cagra.6170s0009, Cagra.6186s0001, Cagra.6197s0007, Cagra.6254s0014, Cagra.6254s0020,
Cagra.6263s0002, Cagra.6263s0009, Cagra.6307s0006, Cagra.6333s0009, Cagra.6362s0002, Cagra.6369s0005, Cagra.6369s0007, Cagra.6369s0008, Cagra.6420s0005, Cagra.6420s0006, Cagra.6575s0001, Cagra.6617s0003, Cagra.6622s0001, Cagra.6624s0012, Cagra.6624s0025, Cagra.6664s0005, Cagra.6722s0004, Cagra.6745s0012, Cagra.6845s0063, Cagra.6845s0066, Cagra.6845s0074, Cagra.6863s0001, Cagra.6942s0019, Cagra.6942s0030, Cagra.6942s0031,
Cagra.6942s0036, Cagra.7094s0003, Cagra.7094s0004, Cagra.7127s0005, Cagra.7167s0012, Cagra.7167s0013, Cagra.7242s0007, Cagra.7254s0014, Cagra.7286s0010, Cagra.7286s0011, Cagra.7534s0003, Cagra.7534s0004, Cagra.7592s0001, Cagra.7654s0002, Cagra.7786s0008, Cagra.7786s0009, Cagra.7874s0001, Cagra.7974s0003, Cagra.7974s0007, Cagra.7993s0011, Cagra.7993s0012, Cagra.8005s0006, Cagra.8005s0010, Cagra.8062s0002, Cagra.8074s0001,
Cagra.8085s0007, Cagra.8164s0008, Cagra.8209s0001, Cagra.8285s0001, Cagra.8372s0002, Cagra.8372s0004, Cagra.8372s0006, Cagra.8400s0001, Cagra.8496s0002, Cagra.8551s0006, Cagra.8563s0002, Cagra.8632s0004, Cagra.8807s0003, Cagra.8915s0001, Cagra.8942s0003, Cagra.8986s0004, Cagra.8996s0007, Cagra.8996s0008, Cagra.8996s0014, Cagra.9017s0002, Cagra.9070s0001, Cagra.9128s0004, Cagra.9281s0002, Cagra.9490s0001, Cagra.9553s0008,
Cagra.9566s0001, Cagra.9566s0008, Cagra.9568s0002, Cagra.9757s0002, Cagra.9757s0003, Cagra.9757s0008, Cagra.9781s0002, Cagra.9783s0002, Cagra.9801s0001, Cagra.9908s0003
